# Starch and sucrose metabolism - Acidihalobacter aeolianus
KEGG pathway aaeo00500
Organism: Acidihalobacter aeolianus (Prokaryotes > Bacteria > other Gammaproteobacteria > Acidihalobacter)
Derived from the reference map by orthology, which does not show that the pathway is active here.
Class: Metabolism > Carbohydrate metabolism

[Glycogen biosynthesis, glucose-1P => glycogen/starch (module M00854, complete in this genome)]
1. D-Glucose 1-phosphate => UDP-glucose. UTP + D-Glucose 1-phosphate <=> Diphosphate + UDP-glucose (R00289, EC 2.7.7.9). Catalysed by UTP--glucose-1-phosphate uridylyltransferase: BJI67_09095.
2. UDP-glucose => Amylose. Reaction R00292. No gene is listed for this step.
3. From the substrate of step 1: D-Glucose 1-phosphate => ADP-glucose. ATP + D-Glucose 1-phosphate <=> Diphosphate + ADP-glucose (R00948, EC 2.7.7.27). Catalysed by glucose-1-phosphate adenylyltransferase: BJI67_08425.
4. ADP-glucose => Amylose. ADP-glucose + Amylose <=> ADP + Amylose (R02421, EC 2.4.1.21). Catalysed by starch synthase: BJI67_04680, BJI67_05040.
5. Amylose <=> Starch (R02110, EC 2.4.1.18). Catalysed by 1,4-alpha-glucan branching enzyme: BJI67_08430.

[Glycogen degradation, glycogen => glucose-6P (module M00855, partly present)]
1. Starch => D-Glucose 1-phosphate. Starch + Orthophosphate <=> Amylose + D-Glucose 1-phosphate (R02111, EC 2.4.1.1). Catalysed by glycogen phosphorylase: BJI67_02875, BJI67_08860; 4-alpha-glucanotransferase: BJI67_08415; 4-alpha-glucanotransferase: BJI67_04685.
2. D-Glucose 1-phosphate <=> D-Glucose 6-phosphate (R08639, EC 5.4.2.2). Catalysed by phosphoglucomutase: BJI67_07540; phosphomannomutase / phosphoglucomutase: BJI67_15115.

[Further reactions]
D-Glucose 1-phosphate => CDP-glucose. CTP + D-Glucose 1-phosphate <=> Diphosphate + CDP-glucose (R00956, EC 2.7.7.33). Catalysed by glucose-1-phosphate cytidylyltransferase: BJI67_10740.
D-Glucose => D-Glucose 6-phosphate. ATP + D-Glucose <=> ADP + D-Glucose 6-phosphate (R00299, EC 2.7.1.2). Catalysed by glucokinase: BJI67_04325.
D-Glucose 6-phosphate <=> D-Fructose 6-phosphate (R00771, EC 5.3.1.9). Catalysed by glucose-6-phosphate isomerase: BJI67_05050.
Starch => D-Glucose. Starch + H2O <=> D-Glucose + Starch (R01790, EC 3.2.1.3). Catalysed by glucoamylase: BJI67_08655.
Maltose => D-Glucose + Amylose. Amylose + n D-Glucose <=> n Maltose (R05196, EC 2.4.1.25). Catalysed by 4-alpha-glucanotransferase: BJI67_08415; 4-alpha-glucanotransferase: BJI67_04685.
Dextrin => D-Glucose. Dextrin + H2O <=> D-Glucose + Dextrin (R01791, EC 3.2.1.3). Catalysed by glucoamylase: BJI67_08655.
UDP-glucose => Sucrose 6'-phosphate. UDP-glucose + D-Fructose 6-phosphate <=> UDP + Sucrose 6'-phosphate (R00766, EC 2.4.1.14). Catalysed by sucrose-phosphate synthase: BJI67_02130.
D-Fructose => D-Fructose 6-phosphate. ATP + D-Fructose <=> ADP + D-Fructose 6-phosphate (R00760, EC 2.7.1.4). Catalysed by fructokinase: BJI67_02125, BJI67_11655.
D-Fructose + UDP-glucose => Sucrose. UDP-glucose + D-Fructose <=> UDP + Sucrose (R00806, EC 2.4.1.13). Catalysed by sucrose synthase: BJI67_02135.
UDP-glucose => Cellulose. UDP-glucose + Cellulose <=> UDP + Cellulose (R02889, EC 2.4.1.12). Catalysed by cellulose synthase (UDP-forming): BJI67_13285.

[Modules complete in this genome]
Glycogen biosynthesis, glucose-1P => glycogen/starch (M00854)
